Organism: Mus musculus (translated from human by orthology)
Evidence: text mining, prediction, high-throughput screens or automatic expansion of pathway diagrams; not curated as such by hand

Text-mined or predicted regulation:
- Transcription factors without a cited paper, each regulates transcription of [this gene product]: Brca1, Zbtb33 [ENCODE-proximal]; E2f1 [RegNetwork, TRED, DoRothEA confidence D]; Ets1, Tfap2c [PAZAR, DoRothEA confidence D]; Fos [HOCOMOCO, PAZAR, DoRothEA confidence C]

Target: Atp5pb
Identifier: Q9CQQ7
Protein name: ATP synthase peripheral stalk subunit b, mitochondrial